UMP biosynthesis via de novo pathway in Microcella alkaliphila

Class: Pyrimidine metabolism. Proteins placed by automatic annotation (unreviewed entries).

Sub-pathway: (S)-dihydroorotate from bicarbonate
Step 1 of 3: carbamoyl-phosphate synthase (glutamine-hydrolyzing) (EC 6.3.5.5); glutaminase (EC 3.5.1.2). Genes: carA (EV140_0415, A0A4Q7TUS9)
  hydrogencarbonate + L-glutamine + 2 ATP + H2O = carbamoyl phosphate + L-glutamate + 2 ADP + phosphate + 2 H(+) [RHEA:18633]
  L-glutamine + H2O = L-glutamate + NH4(+) [RHEA:15889]
Step 1 of 3: carbamoyl-phosphate synthase (glutamine-hydrolyzing) (EC 6.3.5.5); carbamoyl-phosphate synthase (ammonia) (EC 6.3.4.16). Genes: carB (EV140_0414, A0A4Q7TT45)
  hydrogencarbonate + L-glutamine + 2 ATP + H2O = carbamoyl phosphate + L-glutamate + 2 ADP + phosphate + 2 H(+) [RHEA:18633]
  hydrogencarbonate + NH4(+) + 2 ATP = carbamoyl phosphate + 2 ADP + phosphate + 2 H(+) [RHEA:18029]
Step 2 of 3: aspartate carbamoyltransferase (EC 2.1.3.2). Genes: pyrB (EV140_0418, A0A4Q7TV76)
  carbamoyl phosphate + L-aspartate = N-carbamoyl-L-aspartate + phosphate + H(+) [RHEA:20013]
Step 3 of 3: dihydroorotase (EC 3.5.2.3). Genes: pyrC (EV140_0417, A0A4V6MCD4)
  (S)-dihydroorotate + H2O = N-carbamoyl-L-aspartate + H(+) [RHEA:24296]

Sub-pathway: orotate from (S)-dihydroorotate (quinone route)
Step 1 of 1: dihydroorotate dehydrogenase (quinone) (EC 1.3.5.2). Genes: pyrD (EV140_0515, A0A4Q7TU31)
  (S)-dihydroorotate + a quinone = orotate + a quinol [RHEA:30187]

Sub-pathway: UMP from orotate
Step 1 of 2: orotate phosphoribosyltransferase (EC 2.4.2.10). Genes: pyrE (EV140_1740, A0A4Q7TH43)
  orotidine 5'-phosphate + diphosphate = orotate + 5-phospho-alpha-D-ribose 1-diphosphate [RHEA:10380]
Step 2 of 2: orotidine-5'-phosphate decarboxylase (EC 4.1.1.23). Genes: EV140_0413 (A0A4Q7TT54)
  orotidine 5'-phosphate + H(+) = UMP + CO2 [RHEA:11596]
